MapMan bin: RNA biosynthesis > RNA polymerase II-dependent transcription > transcription termination > R-loop removal > ribonuclease (RNH1)
Species: Trochodendron aralioides
Database: MapMan bin assignment (PLAZA 5.0)
Identifier: 15.3.6.2.2
Parent bin: RNA biosynthesis > RNA polymerase II-dependent transcription > transcription termination > R-loop removal

Genes assigned to this bin (1):
- TAR371G0464
